# Teichoic acid biosynthesis - Borrelia sp. HM
KEGG pathway boq00552
Organism: Borrelia sp. HM (Prokaryotes > Bacteria > Spirochaetota > Borrelia)
Derived from the reference map by orthology, which does not show that the pathway is active here.
Class: Metabolism > Glycan biosynthesis and metabolism

Teichoic acids (TAs) are a class of cell surface glycopolymers found in the cell wall of Gram-positive bacteria. They are anionic polymers consisting of glycerol phosphate (GroP) or ribitol phosphate (RboP) repeat units linked by phosphodiester bonds. There are two types of teichoic acids: wall teichoic acid (WTA), which is attached to peptidoglycan by a disaccharide linkage unit, and lipoteichoic acid (LTA), which is attached to the plasma membrane by the Glc-DAG anchor. The repat units of both WTA and LTA may further be modified by glycosyl residues and/or D-alanine esters, generating structural variations.

Reactions
- di-trans,poly-cis-Undecaprenyl diphosphate => di-trans,poly-cis-Undecaprenyl phosphate. di-trans,poly-cis-Undecaprenyl diphosphate + H2O <=> di-trans,poly-cis-Undecaprenyl phosphate + Orthophosphate (R05627, EC 3.6.1.27). Catalysed by undecaprenyl-diphosphatase: uppP (BKFM_00262).
- UDP-D-glucose + 1,2-Diacyl-sn-glycerol => alpha-Glc-DAG. UDP-D-glucose + 1,2-Diacyl-sn-glycerol <=> UDP + alpha-Glc-DAG (R12902, EC 2.4.1.337). Catalysed by 1,2-diacylglycerol 3-alpha-glucosyltransferase: mgs (BKFM_00452).

Compounds on the reference map, across all species
UDP-N-acetyl-alpha-D-glucosamine; Choline; D-Alanine; CDP-choline; Phosphatidylglycerol; CDP-glycerol; Choline phosphate; 1,2-Diacyl-sn-glycerol; CDP-ribitol; di-trans,poly-cis-Undecaprenyl diphosphate; UDP-2-acetamido-4-dehydro-2,6-dideoxyglucose; di-trans,poly-cis-Undecaprenyl phosphate; N-Acetyl-beta-D-mannosaminyl-(1->4)-N-acetyl-alpha-D-glucosaminyl-diphospho-ditrans,octacis-undecaprenol; UDP-D-glucose; UDP-D-galactose; UDP-N-acetyl-D-glucosamine; UDP-N-acetyl-D-galactosamine; UDP-N-acetyl-D-mannosamine; beta-GlcNAc-P-undecaprenol; N-Acetyl-alpha-D-glucosaminyl-diphospho-ditrans,octacis-undecaprenol; 4-O-[(2R)-1-Glycerophospho]-N-acetyl-beta-D-mannosaminyl-(1->4)-N-acetyl-alpha-D-glucosaminyl-diphospho-ditrans,octacis-undecaprenol; PolyGroP-WTA; alpha-Glycosylated WTA; Und-PP-GlcNAc-ManNAc-GroP-RboP; PolyRboP-WTA; beta-Glycosylated WTA; (Ala)1 (Glc)1 (GlcNAc)1 (Gro)1 (ManNAc)1 (Rib-ol)2 (*)1 (P)3 (PP-Und)1; (GlcNAc)1 (Gro)2 (ManNAc)1 (P)2 (PP-Und)1; (GlcNAc)1 (Gro)2 (ManNAc)1 (Rib-ol)1 (*)1 (P)3 (PP-Und)1; alpha-O-GlcNAcylated WTA; (Ala)1 (GlcNAc)2 (Gro)2 (ManNAc)1 (Rib-ol)1 (*)1 (P)3 (PP-Und)1; beta-O-GlcNAcylated WTA; (Ala)1 (GlcNAc)2 (Gro)2 (ManNAc)1 (Rib-ol)1 (*)1 (P)3 (PP-Und)1; (GlcNAc)2 (Gro)2 (ManNAc)1 (Rib-ol)1 (*)1 (P)3 (PP-Und)1; (Ala)1 (GlcNAc)2 (Gro)2 (ManNAc)1 (Rib-ol)1 (*)1 (P)3 (PP-Und)1; (Ala)1 (Glc)1 (GlcNAc)1 (Gro)2 (ManNAc)1 (*)1 (P)2 (PP-Und)1; beta-Glc-DAG; Glc2-DAG; GroP-Glc2DAG; Polyglycerolphosphate lipoteichoic acid; (DAG)1 (Glc)2 (GlcNAc)1 (Gro)2 (*)1 (P)2; (Ala)1 (DAG)1 (Glc)2 (GlcNAc)1 (Gro)2 (*)1 (P)2; alpha-Glc-DAG; GalGlc-DAG; GroP-Gal-Glc-DAG; Polyglycerolphosphate lipoteichoic acid; Und-P-Gal; (DAG)1 (Gal)2 (Glc)1 (Gro)2 (*)1 (P)2; (Ala)1 (DAG)1 (Gal)2 (Glc)1 (Gro)2 (*)1 (P)2; UDP-AATGal; (FucNAc4N)1 (PP-Und)1; (FucNAc4N)1 (Glc)1 (PP-Und)1; (FucNAc4N)1 (Glc)1 (Rib-ol)1 (P)1 (PP-Und)1; (FucNAc4N)1 (GalNAc)1 (Glc)1 (Rib-ol)1 (P)1 (PP-Und)1; (FucNAc4N)1 (GalNAc)2 (Glc)1 (Rib-ol)1 (P)1 (PP-Und)1; (Cho)1 (FucNAc4N)1 (GalNAc)2 (Glc)1 (Rib-ol)1 (P)2 (PP-Und)1; (Cho)2 (FucNAc4N)1 (GalNAc)2 (Glc)1 (Rib-ol)1 (P)3 (PP-Und)1; (Cho)4 (FucNAc4N)2 (GalNAc)4 (Glc)2 (Rib-ol)2 (*)1 (P)6 (PP-Und)1; (Cho)4 (DAG)1 (FucNAc4N)2 (GalNAc)4 (Glc)3 (Rib-ol)2 (*)1 (P)6

Related pathways
- Glycerolipid metabolism; Terpenoid backbone biosynthesis
